Cholesterol biosynthesis in Leishmania infantum

Class: Steroid biosynthesis. Proteins placed by automatic annotation (unreviewed entries).

Member: diphosphomevalonate decarboxylase (EC 4.1.1.33). Genes: LINJ_18_0020 (A4HXM8)
  (R)-5-diphosphomevalonate + ATP = isopentenyl diphosphate + ADP + CO2 + phosphate [RHEA:23732]
